A KEGG organism pathway
Organism: Planococcus kocurii (Prokaryotes > Bacteria > Bacilli > Planococcus)
Genes are placed on KEGG's reference pathway by orthology. The organism may not use every step.

## Reaction sequence 1
Step 1: L-Valine <=> 3-Methyl-2-oxobutanoic acid. L-Valine + 2-Oxoglutarate <=> 3-Methyl-2-oxobutanoic acid + L-Glutamate (R01214, EC 2.6.1.42). Catalysed by branched-chain amino acid aminotransferase: AUO94_16465, AUO94_00745.
Step 2: 3-Methyl-2-oxobutanoic acid => 2-Dehydropantoate. 5,10-Methylenetetrahydrofolate + 3-Methyl-2-oxobutanoic acid + H2O <=> Tetrahydrofolate + 2-Dehydropantoate (R01226, EC 2.1.2.11). Catalysed by 3-methyl-2-oxobutanoate hydroxymethyltransferase: AUO94_01090.
Step 3: 2-Dehydropantoate <=> (R)-Pantoate. (R)-Pantoate + NADP+ <=> 2-Dehydropantoate + NADPH + H+ (R02472, EC 1.1.1.169). Catalysed by 2-dehydropantoate 2-reductase: AUO94_05795, AUO94_12745, AUO94_15215.
Step 4: New starting compound: L-Aspartate => beta-Alanine. L-Aspartate <=> beta-Alanine + CO2 (R00489, EC 4.1.1.11). Catalysed by aspartate 1-decarboxylase: AUO94_06890.
Step 5: (R)-Pantoate + beta-Alanine => Pantothenate. ATP + (R)-Pantoate + beta-Alanine <=> AMP + Diphosphate + Pantothenate (R02473, EC 6.3.2.1). Catalysed by pantoate--beta-alanine ligase: AUO94_06885.

## Reaction sequence 2
Step 1: Pantothenate => D-4'-Phosphopantothenate. ATP + Pantothenate <=> ADP + D-4'-Phosphopantothenate (R03018, EC 2.7.1.33). Catalysed by type III pantothenate kinase: AUO94_16740; type II pantothenate kinase: AUO94_15510.
Step 2: D-4'-Phosphopantothenate => (R)-4'-Phosphopantothenoyl-L-cysteine. CTP + D-4'-Phosphopantothenate + L-Cysteine <=> CMP + Diphosphate + (R)-4'-Phosphopantothenoyl-L-cysteine (R04231, EC 6.3.2.5). Catalysed by phosphopantothenoylcysteine decarboxylase / phosphopantothenate---cysteine ligase: AUO94_06010.
Step 3: (R)-4'-Phosphopantothenoyl-L-cysteine => Pantetheine 4'-phosphate. (R)-4'-Phosphopantothenoyl-L-cysteine <=> Pantetheine 4'-phosphate + CO2 (R03269, EC 4.1.1.36). Catalysed by phosphopantothenoylcysteine decarboxylase / phosphopantothenate---cysteine ligase: AUO94_06010.
Step 4: Pantetheine 4'-phosphate <=> Dephospho-CoA. ATP + Pantetheine 4'-phosphate <=> Diphosphate + Dephospho-CoA (R03035, EC 2.7.7.3). Catalysed by pantetheine-phosphate adenylyltransferase: coaD (AUO94_05750).
Step 5: Dephospho-CoA => CoA. ATP + Dephospho-CoA <=> ADP + CoA (R00130, EC 2.7.1.24). Catalysed by dephospho-CoA kinase: AUO94_10465.

## Further reactions
- 3-Aminopropanal => beta-Alanine. 3-Aminopropanal + NAD+ + H2O <=> beta-Alanine + NADH + H+ (R00904, EC 1.2.1.3). Catalysed by aldehyde dehydrogenase (NAD+): AUO94_12670, AUO94_05305.
- CoA + Apo-[acyl-carrier protein] => Acyl-carrier protein + Adenosine 3',5'-bisphosphate. CoA + Apo-[acyl-carrier protein] <=> Adenosine 3',5'-bisphosphate + Acyl-carrier protein (R01625, EC 2.7.8.7). Catalysed by holo-[acyl-carrier protein] synthase: AUO94_14425.
- Pyruvate => (S)-2-Acetolactate. (S)-2-Acetolactate + CO2 <=> 2 Pyruvate (R00226, EC 2.2.1.6). Catalysed by acetolactate synthase I/II/III large subunit: AUO94_08885, AUO94_16460; acetolactate synthase I/III small subunit: AUO94_16455.
- (S)-2-Acetolactate => (R)-2,3-Dihydroxy-3-methylbutanoate. (R)-2,3-Dihydroxy-3-methylbutanoate + NADP+ <=> (S)-2-Acetolactate + NADPH + H+ (R04439, EC 1.1.1.86). Catalysed by ketol-acid reductoisomerase: AUO94_16450.
- (R)-2,3-Dihydroxy-3-methylbutanoate => 3-Methyl-2-oxobutanoic acid. (R)-2,3-Dihydroxy-3-methylbutanoate <=> 3-Methyl-2-oxobutanoic acid + H2O (R04441, EC 4.2.1.9). Catalysed by dihydroxy-acid dehydratase: AUO94_12700.
- Pantetheine => Pantetheine 4'-phosphate. ATP + Pantetheine <=> ADP + Pantetheine 4'-phosphate (R02971, EC 2.7.1.33). Catalysed by type III pantothenate kinase: AUO94_16740; type II pantothenate kinase: AUO94_15510.
- N-((R)-Pantothenoyl)-L-cysteine => (R)-4'-Phosphopantothenoyl-L-cysteine. ATP + N-((R)-Pantothenoyl)-L-cysteine <=> ADP + (R)-4'-Phosphopantothenoyl-L-cysteine (R04391, EC 2.7.1.33). Catalysed by type III pantothenate kinase: AUO94_16740; type II pantothenate kinase: AUO94_15510.

This pathway is Pantothenate and CoA biosynthesis - Planococcus kocurii.
KEGG pathway pku00770
Class: Metabolism > Metabolism of cofactors and vitamins

## Modules complete in this genome
- Valine/isoleucine biosynthesis, pyruvate => valine / 2-oxobutanoate => isoleucine (M00019)
- Pantothenate biosynthesis, valine/L-aspartate => pantothenate (M00119)
- Coenzyme A biosynthesis, pantothenate => CoA (M00120)
